AGORA2 Clostridium sticklandii DSM 519: Vitamin B6 metabolism
Organism: Clostridium sticklandii DSM 519
5 reactions and 6 genes.

1. 4-Hydroxy-L-threonine synthase, EC 4.2.3.1
   Water + O-Phospho-4-hydroxy-L-threonine => 4-Hydroxy-L-threonine + hydrogenphosphate  (cytosol)
   Genes: g.1828.peg.1704

2. Pyridoxine biosynthesis glutamine amidotransferase, EC 2.4.2.-
   Glyceraldehyde 3-phosphate + L-glutamine + D-ribulose 5-phosphate(2-) => L-glutamate + 3 Water + proton + hydrogenphosphate + Pyridoxal 5-phosphate  (cytosol)
   Genes: g.1828.peg.2525 or g.1828.peg.2280

3. Pyridoxamine Kinase, EC 2.7.1.35
   ATP + Pyridoxamine => ADP + proton + Pyridoxamine 5-phosphate  (cytosol)
   Genes: g.1828.peg.1744 or g.1828.peg.1128

4. Pyridoxal Kinase, EC 2.7.1.35
   ATP + Pyridoxal => ADP + proton + Pyridoxal 5-phosphate  (cytosol)
   Genes: 499177.3.2387_11.peg

5. Pyridoxine Kinase, EC 2.7.1.35
   ATP + Pyridoxine => ADP + proton + Pyridoxine 5-phosphate  (cytosol)
   Genes: g.1828.peg.1744 or g.1828.peg.1128